Organism: Avicennia marina
Source: MapMan bin assignment (PLAZA 5.0)

Genes assigned to this bin (4):
MSTRG.20966, MSTRG.4236, MSTRG.9805, MSTRG.17997

MapMan bin: External stimuli response > pathogen > effector-triggered immunity (ETI) network > RIN4-RPM1 immune signalling > RPM1-interacting factor (RIN4)
Identifier: 26.9.2.2.2
Parent bin: External stimuli response > pathogen > effector-triggered immunity (ETI) network > RIN4-RPM1 immune signalling
